Organism: Macaca mulatta

Receptors in cell-cell communication lists:
APP (Amyloid-beta precursor protein (Fragment)): listed by ConnectomeDB2025; inferred from the human pair; PMID 25959733
PTPRG: listed by ConnectomeDB2025; inferred from the human pair; PMID 20133774

Ligand: CNTN4